Biotin metabolism in unclassified Bacteroides (metagenomic species pangenome msp_0460)
Subsystem of Gut microbiome atlas model msp_0460, a genome-scale metabolic model of unclassified Bacteroides (metagenomic species pangenome msp_0460). It holds 3 reactions.
The model file names no subsystems; reactions are grouped by the subsystem or pathway that their identifiers have in BiGG, VMH, KEGG or MetaCyc, so a group may be only a fragment of its pathway.

reaction | equation | compartment | EC | gene rule | PMID
rxn00792: Biotin:CoA ligase (AMP-forming) | PPi + Biotinyl-5-AMP => ATP + H+ + BIOT | cytosol | 6.2.1.11, 6.3.4.9, 6.3.4.10, 6.3.4.11, 6.3.4.15 | - | -
rxn02297: 6-Carboxyhexanoyl-CoA:L-alanine C-carboxyhexanoyltransferase | L-Alanine + H+ + Pimeloyl-CoA => CoA + CO2 + 8-Amino-7-oxononanoate | cytosol | 2.3.1.47 | - | -
rxn06864: Biotinyl-5'-AMP:apo-[carboxylase] ligase (AMP-forming) | Biotinyl-5-AMP + Apo-[carboxylase] => AMP + Holo-[carboxylase] | cytosol | 6.3.4.9, 6.3.4.10, 6.3.4.11, 6.3.4.15 | - | -